Organism: Davidia involucrata
Source: MapMan bin assignment (PLAZA 5.0)

Genes assigned to this bin (4):
Dinv16926, Dinv32963, Dinv38382, Dinv38383

MapMan bin: RNA biosynthesis > RNA polymerase II-dependent transcription > transcription co-activation > MEDIATOR complex > tail module > component MED5/MED24/MED33
Identifier: 15.3.4.4.3.3
Parent bin: RNA biosynthesis > RNA polymerase II-dependent transcription > transcription co-activation > MEDIATOR complex > tail module
